Histidine biosynthesis in Nitrosopumilus maritimus SCM1

Genome GCF_000018465.1 (Nitrososphaerota); 8 of 11 orthologous groups present.

- PrsA, Phosphoribosylpyrophosphate synthetase (COG0462; EC 2.7.6.1): NMAR_RS09475 (WP_148680362.1, 291 aa)
- HisG, ATP phosphoribosyltransferase (COG0040; EC 2.4.2.17): NMAR_RS08350 (WP_012215942.1, 325 aa)
- HisI1, Phosphoribosyl-AMP cyclohydrolase (COG0139; EC 3.5.4.19): NMAR_RS08310 (WP_012215934.1, 108 aa)
- HisA, Phosphoribosylformimino-5-aminoimidazole carboxamide ribonucleotide (ProFAR) isomerase (COG0106; EC 5.3.1.16): NMAR_RS08320 (WP_012215936.1, 236 aa)
- HisF, Imidazole glycerol-phosphate, synthase subunit (COG0107; EC 4.3.2.10): NMAR_RS08315 (WP_012215935.1, 266 aa)
- HisH, Imidazole glycerol-phosphate synthase, glutamine amidotransferase subunit (COG0118; EC 4.3.2.10): NMAR_RS08325 (WP_012215937.1, 200 aa)
- HisB2, Imidazole glycerol-phosphate dehydratase (COG0131; EC 4.2.1.19): NMAR_RS08330 (WP_012215938.1, 195 aa)
- HisD, Histidinol dehydrogenase (COG0141; EC 1.1.1.23): NMAR_RS08345 (WP_012215941.1, 420 aa)
Not found in this genome: HisI2 (COG0140), HisB1/GmhB (COG0241), HIS2 (COG1387)
